Organism: Brassica napus
Source: MapMan bin assignment (PLAZA 5.0)

Genes assigned to this bin (6):
A01p15650, A03p55250, A08p21530, C01p19600, C01p19610, C07p53560

MapMan bin: Protein homeostasis > protein quality control > plastidial Hsp70 chaperone system > chaperone (cpHsc70)
Identifier: 19.1.4.1
Parent bin: Protein homeostasis > protein quality control > plastidial Hsp70 chaperone system
